Pathway: Butanoate metabolism - Desulfovibrio desulfuricans ATCC 27774
KEGG pathway dds00650
Organism: Desulfovibrio desulfuricans ATCC 27774 (Prokaryotes > Bacteria > Thermodesulfobacteriota > Desulfovibrio)
Genes are placed on KEGG's reference pathway by orthology. The organism may not use every step.
Class: Metabolism > Carbohydrate metabolism

## GABA (gamma-Aminobutyrate) shunt (module M00027, partly present)
1) L-Glutamate => 4-Aminobutanoate. L-Glutamate <=> 4-Aminobutanoate + CO2 (R00261, EC 4.1.1.15). Catalysed by glutamate decarboxylase: Ddes_0045.
2) 4-Aminobutanoate <=> Succinate semialdehyde. Reaction R01648 or R10178. No gene is listed for this step.
3) Succinate semialdehyde => Succinate. Succinate semialdehyde + NAD+ + H2O <=> Succinate + NADH + H+ (R00713, EC 1.2.1.16). Catalysed by succinate-semialdehyde dehydrogenase / glutarate-semialdehyde dehydrogenase: Ddes_1869. Alternatively: Succinate semialdehyde + NADP+ + H2O <=> Succinate + NADPH + H+ (R00714, EC 1.2.1.16, 1.2.1.79). Catalysed by succinate-semialdehyde dehydrogenase / glutarate-semialdehyde dehydrogenase: Ddes_1869.

## Further reactions
* Succinate <=> Fumarate. Quinone + Succinate <=> Hydroquinone + Fumarate (R02164, EC 1.3.5.1). Catalysed by succinate dehydrogenase flavoprotein subunit: Ddes_1531; succinate dehydrogenase iron-sulfur subunit: Ddes_1532; succinate dehydrogenase subunit C: Ddes_1530.
* Pyruvate => (S)-2-Acetolactate. (S)-2-Acetolactate + CO2 <=> 2 Pyruvate (R00226, EC 2.2.1.6). Catalysed by acetolactate synthase I/II/III large subunit: Ddes_1903; acetolactate synthase I/III small subunit: Ddes_1904.
* Pyruvate => Acetyl-CoA. 2 Reduced ferredoxin + Acetyl-CoA + CO2 + 2 H+ <=> 2 Oxidized ferredoxin + Pyruvate + CoA (R01196, EC 1.2.7.1, 1.2.7.11). Catalysed by 2-oxoglutarate/2-oxoacid ferredoxin oxidoreductase subunit alpha: Ddes_0137; 2-oxoglutarate/2-oxoacid ferredoxin oxidoreductase subunit beta: Ddes_0136; pyruvate-ferredoxin/flavodoxin oxidoreductase: Ddes_0298.
* Butanal => Butanoyl-CoA. Butanal + CoA + NAD+ <=> Butanoyl-CoA + NADH + H+ (R01172, EC 1.2.1.10). Catalysed by acetaldehyde dehydrogenase (acetylating): Ddes_1360.
* Crotonoyl-CoA => Butanoyl-CoA. Butanoyl-CoA + NADP+ <=> Crotonoyl-CoA + NADPH + H+ (R09738, EC 1.3.1.86). Catalysed by crotonyl-CoA reductase: Ddes_1332.
